Pathway: Bacterial invasion of epithelial cells - Apis dorsata (giant honeybee)
KEGG pathway adr05100
Organism: Apis dorsata (giant honeybee) (Eukaryotes > Animals > Insects > Hymenoptera)
Derived from the reference map by orthology, which does not show that the pathway is active here.
Only part of this genome's gene assignments is listed here.
Class: Human Diseases > Infectious disease: bacterial

Interactions and regulation (reference wiring, genes placed by orthology)
  Key: -> activation, -| inhibition, => induced expression, =| repressed expression, --- binding, -+- dissociation, ..> indirect effect, -/- lost interaction, ... state change.
  102679084 [CTNNB1] is linked to alpha-Cat (relation type not given)
  Src64B -> 102679516 [PTK2]
  mys -> Ilk
  Ilk phosphorylates Pax
  Pax -> Arp1
  Pi3K21B/Pi3K92E -> 102679392 [CDC42]
  102679392 [CDC42] -> 102678092 [WASL]
  102678092 [WASL] -> Arp2 group (Arp2, Arp3, Arpc5, Arpc4, Arpc3A, Arpc1, Arpc2)
  Arp2 group -> Arp1
  Crk -> mbc
  mbc -> Mtl/Rac1
  Ced-12 -> mbc
  Rho1 -> Arp1
  Vinc -> Arp1

Genes
  Pi3K92E (102676437): phosphatidylinositol-4,5-bisphosphate 3-kinase catalytic subunit alpha/beta/delta [K00922; EC 2.7.1.153]
  shi (102679612): dynamin 1/3 [K01528; EC 3.6.5.5]
  102679084: catenin beta 1 [K02105]
  Pi3K21B (102674501): phosphoinositide-3-kinase regulatory subunit alpha/beta/delta [K02649]
  Mtl (102671254): ras-related C3 botulinum toxin substrate 1 [K04392]
  Rac1 (102681648): ras-related protein Rac1 [K04392]
  102679392: cdc42 homolog isoform X1 [K04393]
  Crk (102679593): adapter molecule Crk isoform X1 [K04438]
  Rho1 (102675885): Ras homolog gene family, member A [K04513]
  Chc (102678243): clathrin heavy chain [K04646]
  Cbl (102681685): E3 ubiquitin-protein ligase CBL [K04707; EC 2.3.2.27]
  alpha-Cat (102680128): catenin alpha [K05691]
  Arp1 (102680790): actin-5C [K05692]
  Vinc (102673313): vinculin [K05700]
  Src64B (102677265): tyrosine-protein kinase Src64B isoform X1 [K05704; EC 2.7.10.2]
  mys (102680820): integrin beta-PS [K05719]
  102679516: probable serine/threonine-protein kinase DDB_G0278901 [K05725; EC 2.7.10.2]
  Arpc5 (102677238): actin related protein 2/3 complex, subunit 5 [K05754]
  Arpc4 (102676435): actin related protein 2/3 complex, subunit 4 [K05755]
  Arpc3A (102680173): actin related protein 2/3 complex, subunit 3 [K05756]
  Arpc1 (102676183): actin related protein 2/3 complex, subunit 1A/1B [K05757]
  Arpc2 (102677139): actin related protein 2/3 complex, subunit 2 [K05758]
  Pax (102671777): paxillin isoform X1 [K05760]
  Ilk (102673953): integrin-linked protein kinase homolog pat-4 isoform X1 [K06272; EC 2.7.11.1]
  Shc (102675232): SHC-transforming protein 1 [K06279]
  Ced-12 (102671202): engulfment and cell motility protein 1 [K12366]
  102670669: caveolin 3 [K12959]
  mbc (102680155): dedicator of cytokinesis protein 1 isoform X1 [K13708]
  PolZ2 (102679585): mitotic spindle assembly checkpoint protein MAD2B [K13728]
  Septin2 (102670931): septin 6/8/11 [K16939]
  Septin1 (102678383): septin 2 [K16942]
  Arp2 (102681830): actin-related protein 2 [K17260]
  Arp3 (102671487): actin-related protein 3 [K18584]
  102678092: neural Wiskott-Aldrich syndrome protein [K23612]
